Pathway: Amino sugar and nucleotide sugar metabolism - Marivirga arenosa
KEGG pathway marp00520
Organism: Marivirga arenosa (Prokaryotes > Bacteria > Bacteroidota > Marivirga)
Derived from the reference map by orthology, which does not show that the pathway is active here.
Only part of this genome's gene assignments is listed here.
Class: Metabolism > Glycan biosynthesis and metabolism

UDP-MurNAc biosynthesis, Fru-6P => UDP-MurNAc (module M00995, partly present):
Step 1: D-Fructose 6-phosphate => D-Glucosamine 6-phosphate. L-Glutamine + D-Fructose 6-phosphate <=> L-Glutamate + D-Glucosamine 6-phosphate (R00768, EC 2.6.1.16). Catalysed by glutamine---fructose-6-phosphate transaminase (isomerizing): glmS (QYS47_15620).
Step 2: D-Glucosamine 6-phosphate <=> alpha-D-Glucosamine 1-phosphate. Reaction R02060.
Step 3: alpha-D-Glucosamine 1-phosphate => N-Acetyl-alpha-D-glucosamine 1-phosphate. Reaction R05332.
Step 4: N-Acetyl-alpha-D-glucosamine 1-phosphate => UDP-N-acetyl-alpha-D-glucosamine. Reaction R00416.
Step 5: UDP-N-acetyl-alpha-D-glucosamine => UDP-N-acetyl-3-(1-carboxyvinyl)-D-glucosamine. Phosphoenolpyruvate + UDP-N-acetyl-alpha-D-glucosamine <=> UDP-N-acetyl-3-(1-carboxyvinyl)-D-glucosamine + Orthophosphate (R00660, EC 2.5.1.7). Catalysed by UDP-N-acetylglucosamine 1-carboxyvinyltransferase: murA (QYS47_00440).
Step 6: UDP-N-acetyl-3-(1-carboxyvinyl)-D-glucosamine => UDP-N-acetylmuramate. UDP-N-acetylmuramate + NAD+ <=> UDP-N-acetyl-3-(1-carboxyvinyl)-D-glucosamine + NADH + H+ (R03191, EC 1.3.1.98). Catalysed by UDP-N-acetylmuramate dehydrogenase: murB (QYS47_23090). Alternatively: UDP-N-acetylmuramate + NADP+ <=> UDP-N-acetyl-3-(1-carboxyvinyl)-D-glucosamine + NADPH + H+ (R03192, EC 1.3.1.98). Catalysed by UDP-N-acetylmuramate dehydrogenase: murB.

Further reactions:
* alpha-D-Glucose => alpha-D-Glucose 6-phosphate. Polyphosphate + alpha-D-Glucose <=> Polyphosphate + alpha-D-Glucose 6-phosphate (R02189, EC 2.7.1.63). Catalysed by polyphosphate glucokinase: QYS47_34395.
* D-Mannose 6-phosphate <=> D-Mannose 1-phosphate (R01818, EC 5.4.2.8). Catalysed by phosphomannomutase: glmM (QYS47_11125).
* UDP-glucose <=> UDP-alpha-D-galactose (R00291, EC 5.1.3.2). Catalysed by UDP-glucose 4-epimerase: galE (QYS47_19195).
* N-Acetylmuramic acid 6-phosphate <=> N-Acetyl-D-glucosamine 6-phosphate. (R)-Lactate + N-Acetyl-D-glucosamine 6-phosphate <=> N-Acetylmuramic acid 6-phosphate + H2O (R08555, EC 4.2.1.126). Catalysed by N-acetylmuramic acid 6-phosphate etherase: murQ (QYS47_15535).
* alpha-D-Glucose 6-phosphate <=> beta-D-Fructose 6-phosphate (R02740, EC 5.3.1.9). Catalysed by glucose-6-phosphate isomerase: pgi (QYS47_33660).
* alpha-D-Glucose 6-phosphate <=> D-Fructose 6-phosphate (R13199, EC 5.3.1.9). Catalysed by glucose-6-phosphate isomerase: pgi.

Modules complete in this genome:
* GDP-Man biosynthesis, Fru-6P => GDP-Man (M01000)
